Lactobacillus kimbladii strain Hma2 (Tjmoutinho/Lactobacillus): Riboflavin metabolism
Organism: Lactobacillus kimbladii
8 reactions and 5 genes.
The model file names no subsystems; reactions are grouped by the subsystem or pathway that their identifiers have in BiGG, VMH, KEGG or MetaCyc, so a group may be only a fragment of its pathway.

- D-Ribulose5-phosphate → Formate + H+ + 3-4-dihydroxy-2-butanone4-phosphate in the cytosol. D-ribulose 5-phosphate formate-lyase (L-3,4-dihydroxybutan-2-one 4-phosphate-forming) (EC 4.1.99.12), encoded by 1218506_._3_._peg_._355 and 1218506_._3_._peg_._355.
- 4--1-D-Ribitylamino-5-aminouracil + 3-4-dihydroxy-2-butanone4-phosphate ⇌ 2 H2O + Phosphate + H+ + 6-7-Dimethyl-8--1-D-ribityllumazine in the cytosol. 5-amino-6-(D-ribitylamino)uracil butanedionetransferase (EC 2.5.1.78), encoded by 1218506_._3_._peg_._356.
- H+ + 2 6-7-Dimethyl-8--1-D-ribityllumazine → Riboflavin + 4--1-D-Ribitylamino-5-aminouracil in the cytosol. 6,7-Dimethyl-8-(1-D-ribityl)lumazine:6,7-dimethyl-8-(1-D-ribityl)lumazine 2,3-butanediyltransferase (EC 2.5.1.9), encoded by 1218506_._3_._peg_._354.
- ATP + Riboflavin ⇌ ADP + FMN + H+ in the cytosol. ATP:riboflavin 5'-phosphotransferase (EC 2.7.1.26), encoded by 1218506_._3_._peg_._1177 and 1218506_._3_._peg_._1177.
- ATP + FMN → PPi + FAD in the cytosol. ATP:FMN adenylyltransferase (EC 2.7.7.2), encoded by 1218506_._3_._peg_._1177 and 1218506_._3_._peg_._1177.
- 3 H2O + GTP → PPi + Formate + 3 H+ + 2,5-Diamino-6-(5'-phosphoribosylamino)-4-pyrimidineone in the cytosol. GTP 7,8-8,9-dihydrolase (diphosphate-forming) (EC 3.5.4.25), encoded by 1218506_._3_._peg_._355.
- H2O + H+ + 2,5-Diamino-6-(5'-phosphoribosylamino)-4-pyrimidineone → NH3 + 5-Amino-6--5-phosphoribosylaminouracil in the cytosol. 2,5-Diamino-6-hydroxy-4-(5-phosphoribosylamino)-pyrimidine 2-aminohydrolase (EC 3.5.4.26), encoded by 1218506_._3_._peg_._353 and 1218506_._3_._peg_._353.
- NADP + 5-Amino-6--5-phosphoribitylaminouracil ⇌ NADPH + H+ + 5-Amino-6--5-phosphoribosylaminouracil in the cytosol. 5-amino-6-(5-phosphoribitylamino)uracil:NADP+ 1'-oxidoreductase (EC 1.1.1.193), encoded by 1218506_._3_._peg_._353 or 1218506_._3_._peg_._353.